L-proline biosynthesis in Sphingobacterium allocomposti

Class: Amino-acid biosynthesis. Proteins placed by automatic annotation (unreviewed entries).

Sub-pathway: L-glutamate 5-semialdehyde from L-glutamate
Step 2 of 2: glutamate-5-semialdehyde dehydrogenase (EC 1.2.1.41). Genes: proA (BC792_11519, A0A5S5DA91)
  L-glutamate 5-semialdehyde + phosphate + NADP(+) = L-glutamyl 5-phosphate + NADPH + H(+) [RHEA:19541]

Sub-pathway: L-proline from L-glutamate 5-semialdehyde
Step 1 of 1: pyrroline-5-carboxylate reductase (EC 1.5.1.2). Genes: proC (BC792_11943, A0A5S5DA81)
  L-proline + NAD(+) = (S)-1-pyrroline-5-carboxylate + NADH + 2 H(+) [RHEA:14105]
  L-proline + NADP(+) = (S)-1-pyrroline-5-carboxylate + NADPH + 2 H(+) [RHEA:14109]

Not placed at a step:
Other members. Genes: BC792_12363 (A0A5S5D5N9)
